Organism: Bos taurus

Ligands in cell-cell communication lists:
IL19: listed by ConnectomeDB2025; inferred from the human pair; PMID 11564763, 12351624
IL20: listed by ConnectomeDB2025; inferred from the human pair; PMID 11163236, 11564763, 12351624, 14580208
IL24: listed by ConnectomeDB2025; inferred from the human pair; PMID 11564763, 11706020, 12351624, 20061404

Receptor: IL20RB